A KEGG organism pathway
Organism: Turicibacter sp. H121 (Prokaryotes > Bacteria > other Bacillota > Turicibacter)
Projected from a reference pathway through KEGG orthologs, so not all of it need apply to this organism.

[Reactions]
- Ammonia => L-Glutamine. ATP + L-Glutamate + Ammonia <=> ADP + Orthophosphate + L-Glutamine (R00253, EC 6.3.1.2). Catalysed by glutamine synthetase: AT726_04975.
- L-Glutamate <=> Ammonia. L-Glutamate + NADP+ + H2O <=> 2-Oxoglutarate + Ammonia + NADPH + H+ (R00248, EC 1.4.1.13). Catalysed by glutamate synthase (NADPH) large chain: AT726_08565.
- L-Glutamine => L-Glutamate. 2 L-Glutamate + NADP+ <=> L-Glutamine + 2-Oxoglutarate + NADPH + H+ (R00114, EC 1.4.1.13). Catalysed by glutamate synthase (NADPH) large chain: AT726_08565.
- Hydroxylamine => Ammonia. Ammonia + NAD+ + H2O <=> Hydroxylamine + NADH + H+ (R00143, EC 1.7.99.1). Catalysed by hydroxylamine reductase: AT726_00765.
- 2-Nitropropane => Nitrite. Ethylnitronate + Oxygen + Reduced FMN <=> Acetaldehyde + Nitrite + FMN + H2O (R00025, EC 1.13.12.16). Catalysed by nitronate monooxygenase: AT726_07300.

This pathway is Nitrogen metabolism - Turicibacter sp. H121.
KEGG pathway tur00910
Class: Metabolism > Energy metabolism
